Nucleotide metabolism > deoxynucleotides
Physcomitrium patens, MapMan bin assignment (PLAZA 5.0)

Identifier: 6.3
Parent bin: Nucleotide metabolism
Child terms with annotated genes: Nucleotide metabolism > deoxynucleotides > biosynthesis (6); Nucleotide metabolism > deoxynucleotides > salvage pathway (12); Nucleotide metabolism > deoxynucleotides > catabolism (3)

Nucleotide metabolism > deoxynucleotides > biosynthesis (6):
- LOC112282364 (ribonucleoside-diphosphate reductase small chain)
- LOC112282398 (ribonucleoside-diphosphate reductase large subunit)
- LOC112291384 (bifunctional dihydrofolate reductase-thymidylate synthase 1)
- LOC112283259 (ribonucleoside-diphosphate reductase small chain)
- LOC112277558 (ribonucleoside-diphosphate reductase small chain)
- LOC112283617 (ribonucleoside-diphosphate reductase large subunit)

Nucleotide metabolism > deoxynucleotides > salvage pathway (12):
- LOC112272934 (thymidine kinase b)
- LOC112278538 (nucleoside diphosphate kinase 4, chloroplastic)
- LOC112288100 (thymidine kinase a)
- LOC112289314 (uncharacterized LOC112289314)
- LOC112289340 (uncharacterized LOC112289340)
- LOC112290830 (thymidylate kinase)
- LOC112292731 (uncharacterized LOC112292731)
- LOC112293416 (nucleoside diphosphate kinase 4, chloroplastic)
- Pp3c13_12020
- Pp3c2_20320
- Pp3c2_20330
- Pp3c4_20480

Nucleotide metabolism > deoxynucleotides > catabolism (3):
LOC112294786, LOC112293135, LOC112294858
